# Cationic antimicrobial peptide (CAMP) resistance - Shewanella avicenniae
KEGG pathway savi01503
Organism: Shewanella avicenniae (Prokaryotes > Bacteria > other Gammaproteobacteria > Shewanella)
Projected from a reference pathway through KEGG orthologs, so not all of it need apply to this organism.
Only part of this genome's gene assignments is listed here.
Class: Human Diseases > Drug resistance: antimicrobial

[Interactions and regulation (reference wiring, genes placed by orthology)]
lpxA activates KDO2-lipid A.

[Genes]
lpxA (JYB87_12075): UDP-N-acetylglucosamine acyltransferase [K00677; EC 2.3.1.129]
JYB87_09390: phosphoethanolamine--lipid A transferase [K03760; EC 2.7.8.43]
JYB87_16600: efflux RND transporter permease subunit [K18138]
sapA (JYB87_06715): cationic peptide transport system substrate-binding protein [K19226]
